Organism: Gimesia chilikensis. Proteins placed by automatic annotation (unreviewed entries).

Other members. Genes: yrrB_1 (HG66A1_02890, A0A517PGN0)

Pathway: protein glycosylation (protein modification) in Gimesia chilikensis.
